Cobalamin transport and metabolism - Aneurinibacillus soli
KEGG pathway asoc04980
Organism: Aneurinibacillus soli (Prokaryotes > Bacteria > Bacilli > Aneurinibacillus)
Derived from the reference map by orthology, which does not show that the pathway is active here.
Class: Organismal Systems > Digestive system

[Interactions and regulation (reference wiring, genes placed by orthology)]
  yvqK activates Cob(II)alamin by binding.
  Cobamide coenzyme binds argK.

[Genes]
  yvqK (CB4_03864): Cob(I)yrinic acid a,c-diamide adenosyltransferase [K00798; EC 2.5.1.17]
  argK (CB4_00557): putative GTPase ArgK [K07588; EC 3.6.5.-]
  metH (CB4_00809): Methionine synthase [K00548; EC 2.1.1.13]
